Pathway: Nitrogen metabolism - Thioalkalivibrio versutus
KEGG pathway tvr00910
Organism: Thioalkalivibrio versutus (Prokaryotes > Bacteria > other Gammaproteobacteria > Thioalkalivibrio)
Genes are placed on KEGG's reference pathway by orthology. The organism may not use every step.
Class: Metabolism > Energy metabolism

[Assimilatory nitrate reduction, nitrate => ammonia (module M00531, complete in this genome)]
Step 1: Nitrate <=> Nitrite. Nitrite + Acceptor + H2O <=> Nitrate + Reduced acceptor (R00798, EC 1.7.99.-). Catalysed by assimilatory nitrate reductase catalytic subunit: TVD_03430.
Step 2: Nitrite => Ammonia. Ammonia + 3 NAD+ + 2 H2O <=> Nitrite + 3 NADH + 3 H+ (R00787, EC 1.7.1.4). Catalysed by nitrite reductase [NAD(P)H] small subunit: TVD_03425; nitrite reductase [NAD(P)H] large subunit: TVD_03420. Alternatively: Ammonia + 3 NADP+ + 2 H2O <=> Nitrite + 3 NADPH + 3 H+ (R00789, EC 1.7.1.4). Catalysed by nitrite reductase [NAD(P)H] small subunit: TVD_03425; nitrite reductase [NAD(P)H] large subunit: TVD_03420.

[Further reactions]
Nitrite => Nitric oxide. Nitric oxide + H2O + Ferricytochrome c <=> Nitrite + Ferrocytochrome c + H+ (R00783, EC 1.7.2.1). Catalysed by nitrite reductase (NO-forming): TVD_03855.
Nitrite => Nitric oxide. Nitric oxide + H2O + Oxidized azurin <=> Nitrite + Reduced azurin + H+ (R00785, EC 1.7.2.1). Catalysed by nitrite reductase (NO-forming): TVD_03855.
Carbamoyl phosphate => Carbamate. ATP + Carbamate <=> ADP + Carbamoyl phosphate (R01395, EC 2.7.2.2). Catalysed by carbamate kinase: TVD_04635.
Ammonia => L-Glutamine. ATP + L-Glutamate + Ammonia <=> ADP + Orthophosphate + L-Glutamine (R00253, EC 6.3.1.2). Catalysed by glutamine synthetase: glnA (TVD_13790).
L-Glutamate <=> Ammonia. L-Glutamate + NAD+ + H2O <=> 2-Oxoglutarate + Ammonia + NADH + H+ (R00243, EC 1.4.1.3). Catalysed by glutamate dehydrogenase (NAD(P)+): TVD_06815.
L-Glutamate <=> Ammonia. L-Glutamate + NADP+ + H2O <=> 2-Oxoglutarate + Ammonia + NADPH + H+ (R00248, EC 1.4.1.13, 1.4.1.3, 1.4.1.4). Catalysed by glutamate dehydrogenase (NAD(P)+): TVD_06815; glutamate dehydrogenase (NADP+): TVD_13290; glutamate synthase (NADPH) large chain: gltB (TVD_01755); glutamate synthase (NADPH) small chain: TVD_01785.
L-Glutamine => L-Glutamate. 2 L-Glutamate + NADP+ <=> L-Glutamine + 2-Oxoglutarate + NADPH + H+ (R00114, EC 1.4.1.13). Catalysed by glutamate synthase (NADPH) large chain: gltB; glutamate synthase (NADPH) small chain: TVD_01785.
HCO3- + Cyanate => Carbamate. Cyanate + H+ + HCO3- <=> CO2 + Carbamate (R03546, EC 4.2.1.104). Catalysed by cyanate lyase: TVD_08125.

[Other genes on the map]
TVD_03405: bicarbonate-binding protein [K15576]
TVD_08110: nitrate ABC transporter substrate-binding protein [K15576]
TVD_03410: bicarbonate ABC transporter permease [K15577]
TVD_08115: nitrate ABC transporter permease [K15577]
TVD_03415: nitrate ABC transporter ATP-binding protein [K15578; EC 7.3.2.4]
TVD_08120: nitrate ABC transporter ATPase [K15578; EC 7.3.2.4]

[Modules complete in this genome]
Assimilatory nitrate reduction, nitrate => ammonia (M00531)
